Organism: Macaca mulatta

Receptors in cell-cell communication lists:
- ADGRL1: listed by ConnectomeDB2025; inferred from the human pair; PMID 22405201
- ADGRL3: listed by ConnectomeDB2025; inferred from the human pair; PMID 22405201
- UNC5B: listed by ConnectomeDB2025; inferred from the human pair; PMID 21673655, 26633812
- UNC5C: listed by ConnectomeDB2025; inferred from the human pair; PMID 26633812
- UNC5D: listed by ConnectomeDB2025; inferred from the human pair; PMID 26633812

Ligand: FLRT1